S-adenosyl-L-methionine biosynthesis in Caballeronia novacaledonica

Class: Amino-acid biosynthesis. Proteins placed by automatic annotation (unreviewed entries).

Sub-pathway: S-adenosyl-L-methionine from L-methionine
Step 1 of 1: methionine adenosyltransferase (EC 2.5.1.6). Genes: metK (CBA19CS42_00690, A0A2U3I2E2)
  L-methionine + ATP + H2O = S-adenosyl-L-methionine + phosphate + diphosphate [RHEA:21080]
